Nicotinate and nicotinamide metabolism - Salinivibrio sp. YCSC6
KEGG pathway saly00760
Organism: Salinivibrio sp. YCSC6 (Prokaryotes > Bacteria > other Gammaproteobacteria > Salinivibrio)
Projected from a reference pathway through KEGG orthologs, so not all of it need apply to this organism.
Class: Metabolism > Metabolism of cofactors and vitamins

NAD biosynthesis, aspartate => quinolinate => NAD (module M00115, complete in this genome):
1) L-Aspartate => Iminoaspartate. L-Aspartate + Oxygen <=> Iminoaspartate + Hydrogen peroxide (R00481, EC 1.4.3.16). Catalysed by L-aspartate oxidase: nadB (E8E00_10800).
2) Iminoaspartate => Quinolinate. Quinolinate + 2 H2O + Orthophosphate <=> Iminoaspartate + Glycerone phosphate (R04292, EC 2.5.1.72). Catalysed by quinolinate synthase: nadA (E8E00_04125).
3) Quinolinate => Nicotinate D-ribonucleotide. Nicotinate D-ribonucleotide + Diphosphate + CO2 <=> Quinolinate + 5-Phospho-alpha-D-ribose 1-diphosphate (R03348, EC 2.4.2.19). Catalysed by nicotinate-nucleotide pyrophosphorylase (carboxylating): nadC (E8E00_11375).
4) Nicotinate D-ribonucleotide <=> Deamino-NAD+. ATP + Nicotinate D-ribonucleotide <=> Diphosphate + Deamino-NAD+ (R03005, EC 2.7.7.18). Catalysed by nicotinate-nucleotide adenylyltransferase: E8E00_14110.
5) Deamino-NAD+ => NAD+. ATP + Deamino-NAD+ + Ammonia <=> AMP + Diphosphate + NAD+ (R00189, EC 6.3.1.5). Catalysed by NAD+ synthase: nadE (E8E00_14105).

Further reactions:
* Succinate semialdehyde => Succinate. Succinate semialdehyde + NAD+ + H2O <=> Succinate + NADH + H+ (R00713, EC 1.2.1.16). Catalysed by succinate-semialdehyde dehydrogenase / glutarate-semialdehyde dehydrogenase: E8E00_05875.
* Succinate semialdehyde => Succinate. Succinate semialdehyde + NADP+ + H2O <=> Succinate + NADPH + H+ (R00714, EC 1.2.1.16, 1.2.1.79). Catalysed by succinate-semialdehyde dehydrogenase / glutarate-semialdehyde dehydrogenase: E8E00_05875.
* Nicotinate D-ribonucleotide <=> Nicotinate. Nicotinate D-ribonucleotide + Diphosphate + ADP + Orthophosphate <=> Nicotinate + 5-Phospho-alpha-D-ribose 1-diphosphate + ATP + H2O + H+ (R01724, EC 6.3.4.21). Catalysed by nicotinate phosphoribosyltransferase: pncB (E8E00_06635).
* Nicotinate D-ribonucleotide => Nicotinate D-ribonucleoside. Nicotinate D-ribonucleotide + H2O <=> Nicotinate D-ribonucleoside + Orthophosphate (R03346, EC 3.1.3.5). Catalysed by 5'-nucleotidase: E8E00_14050; 5'/3'-nucleotidase: surE (E8E00_10690); 5'-nucleotidase / UDP-sugar diphosphatase: E8E00_09475.
* Deamino-NAD+ => Nicotinate D-ribonucleotide. Deamino-NAD+ + H2O <=> AMP + Nicotinate D-ribonucleotide (R03004, EC 3.6.1.22, 3.6.1.9). Catalysed by NAD+ diphosphatase: nudC (E8E00_00660); nucleoside triphosphate diphosphatase: mazG (E8E00_10725).
* Nicotinamide => Nicotinate. Nicotinamide + H2O <=> Nicotinate + Ammonia (R01268, EC 3.5.1.19). Catalysed by nicotinamidase/pyrazinamidase: E8E00_00560.
* NAD+ => Nicotinamide D-ribonucleotide. NAD+ + H2O <=> AMP + Nicotinamide D-ribonucleotide (R00103, EC 3.6.1.22, 3.6.1.9). Catalysed by NAD+ diphosphatase: nudC; nucleoside triphosphate diphosphatase: mazG.
* Nicotinamide D-ribonucleotide <=> NAD+. ATP + Nicotinamide D-ribonucleotide <=> Diphosphate + NAD+ (R00137, EC 2.7.7.18). Catalysed by nicotinate-nucleotide adenylyltransferase: E8E00_14110.
* NAD+ => NADP+. ATP + NAD+ <=> ADP + NADP+ (R00104, EC 2.7.1.23). Catalysed by NAD+ kinase: nadK (E8E00_02495).
* NAD+ <=> NADP+. NADPH + NAD+ <=> NADP+ + NADH (R00112, EC 1.6.1.1). Catalysed by NAD(P) transhydrogenase: E8E00_00505.
* NAD+ => Nicotinamide. NAD+ + Histone N6-acetyl-L-lysine + H2O <=> Nicotinamide + Histone-L-lysine + O-Acetyl-ADP-ribose + H+ (R10633, EC 2.3.1.286). Catalysed by NAD-dependent protein deacetylase/lipoamidase: cobB (E8E00_06810).
* NAD+ => Nicotinamide. NAD+ + Protein N6-acetyl-L-lysine + H2O <=> Nicotinamide + Protein lysine + O-Acetyl-ADP-ribose + H+ (R10634, EC 2.3.1.286). Catalysed by NAD-dependent protein deacetylase/lipoamidase: cobB.
* NAD+ <=> NADP+. NADPH + NAD+ + H+ <=> NADP+ + NADH + H+ (R13176, EC 7.1.1.1). Catalysed by proton-translocating NAD(P)+ transhydrogenase subunit alpha: pntA (E8E00_14065); proton-translocating NAD(P)+ transhydrogenase subunit beta: pntB (E8E00_14070).
* Nicotinamide D-ribonucleotide => Nicotinate D-ribonucleotide. Nicotinamide D-ribonucleotide + H2O <=> Nicotinate D-ribonucleotide + Ammonia (R02322, EC 3.5.1.42). Catalysed by nicotinamide-nucleotide amidase: E8E00_10665.
* Nicotinamide D-ribonucleotide => Nicotinamide-beta-riboside. Nicotinamide D-ribonucleotide + H2O <=> Nicotinamide-beta-riboside + Orthophosphate (R02323, EC 3.1.3.5). Catalysed by 5'-nucleotidase: E8E00_14050; 5'/3'-nucleotidase: surE; 5'-nucleotidase / UDP-sugar diphosphatase: E8E00_09475.

Modules complete in this genome:
* NAD biosynthesis, aspartate => quinolinate => NAD (M00115)
